Pathway: AGE-RAGE signaling pathway in diabetic complications - Antechinus flavipes (yellow-footed antechinus)
KEGG pathway afz04933
Organism: Antechinus flavipes (yellow-footed antechinus) (Eukaryotes > Animals > Mammals > other Metatheria)
Derived from the reference map by orthology, which does not show that the pathway is active here.
Class: Human Diseases > Endocrine and metabolic disease

[Interactions and regulation (reference wiring, genes placed by orthology)]
  AGT activates AGTR1.
  AGTR1 indirectly activates TGFB2/TGFB3 and TGFB1.
  TGFB1 activates TGFBR2.
  TGFB2/TGFB3 activates TGFBR2.
  TGFBR1 phosphorylates SMAD2/SMAD3.
  SMAD2/SMAD3 activates SMAD4.
  Calcium cation activates PRKCA group (PRKCA, PRKCB, PRKCD, PRKCE, PRKCZ).
  PRKCA group indirectly activates MAPK1/MAPK3, MAPK11 group (MAPK11, MAPK12, MAPK13, MAPK14) and MAPK10/MAPK9/MAPK8 by phosphorylation.
  PRKCA group indirectly activates CYBB/NOX4.
  MAPK11 group indirectly activates JUN and RELA/NFKB1.
  MAPK11 group indirectly activates SMAD2/SMAD3 by phosphorylation.
  JUN induces expression of TGFB1, AGER, VEGFA group (VEGFA, VEGFB, VEGFC, VEGFD), SERPINE1, SELE, VCAM1, MMP2, IL1A/IL1B, CXCL8, TNF, F3, EDN1 and THBD.
  RELA/NFKB1 induces expression of AGER, VEGFA group, SERPINE1, SELE, VCAM1, MMP2, IL1A/IL1B, CXCL8, TNF, F3, EDN1 and THBD.
  MAPK1/MAPK3 indirectly activates JUN and RELA/NFKB1.
  MAPK1/MAPK3 indirectly activates SMAD2/SMAD3 by phosphorylation.
  MAPK10/MAPK9/MAPK8 indirectly activates JUN and RELA/NFKB1.
  [Protein]-N(epsilon)-(carboxymethyl)lysine/[Protein]-N(epsilon)-(carboxyethyl)lysine/[Protein]-pyrraline activates AGER.
  AGER activates CYBB/NOX4 and DIAPH1.
  AGER indirectly activates PLCD1 group (PLCD1, PLCD4, PLCD3, PLCB3, PLCB4, PLCB1, PLCB2, PLCG1, PLCG2, PLCE1) and PIK3CA group (PIK3CA, PIK3CB, PIK3CD, PIK3R2, PIK3R1, PIK3R3).
  AGER activates JAK2 by phosphorylation.
  PLCD1 group activates Diacylglycerol and D-myo-Inositol 1,4,5-trisphosphate.
  Diacylglycerol activates PRKCA group.
  DIAPH1 indirectly activates RAC1/CDC42/127564730 [CDC42].
  RAC1/CDC42/127564730 [CDC42] indirectly activates MAPK10/MAPK9/MAPK8 and MAPK11 group.
  PIK3CA group indirectly activates AKT1/AKT2/AKT3 and CASP3.
  AKT1/AKT2/AKT3 indirectly activates RELA/NFKB1.
  JAK2 activates STAT3, STAT1/STAT3 and 127560121 [STAT5A]/127560124 [STAT5B] by phosphorylation.
  STAT3 induces expression of PIM1 and NFATC1.
  PIM1 indirectly activates NFATC1.
  127560121 [STAT5A]/127560124 [STAT5B] induces expression of CCND1.
  STAT1/STAT3 induces expression of COL1A2/COL1A1.
  HRAS group (HRAS, KRAS, NRAS, 127537819 [KRAS], 127537860 [KRAS], 127538037 [KRAS], 127538119 [KRAS], 127538128 [KRAS], 127538787 [KRAS], 127538953 [KRAS], 127539191 [KRAS], 127539349 [KRAS], 127539435 [KRAS], 127539441 [KRAS], 127541495 [KRAS], 127564364 [KRAS], 127564665 [KRAS], 127564858 [KRAS], 127564890 [KRAS], 127564892 [KRAS], 127538788 [NRAS], 127538790 [NRAS], 127538791 [NRAS], 127538792 [NRAS], 127538794 [NRAS], 127541494 [NRAS]) indirectly activates MAPK1/MAPK3 and MAPK11 group.
  N-Acylsphingosine indirectly activates MAPK10/MAPK9/MAPK8 and MAPK11 group.
  MAPK11 group indirectly activates FOXO1 and BAX.
  MAPK11 group indirectly inhibits BCL2.
  BAX indirectly activates CASP3.
  BCL2 indirectly activates CASP3.
  MAPK10/MAPK9/MAPK8 indirectly activates FOXO1 and BAX.
  MAPK10/MAPK9/MAPK8 indirectly inhibits BCL2.
  NOS3 indirectly activates MAPK11 group and MAPK10/MAPK9/MAPK8.
  AGER indirectly activates PRKCB.
  PRKCB indirectly activates MAPK10/MAPK9/MAPK8.
  MAPK10/MAPK9/MAPK8 indirectly activates EGR1.

[Genes]
  PIK3CA (127552891): phosphatidylinositol 4,5-bisphosphate 3-kinase catalytic subunit alpha isoform isoform X1 [K00922; EC 2.7.1.153]
  PIK3CB (127554245): phosphatidylinositol 4,5-bisphosphate 3-kinase catalytic subunit beta isoform [K00922; EC 2.7.1.153]
  PIK3CD (127555896): phosphatidylinositol 4,5-bisphosphate 3-kinase catalytic subunit delta isoform [K00922; EC 2.7.1.153]
  PLCG1 (127550395): 1-phosphatidylinositol 4,5-bisphosphate phosphodiesterase gamma-1 isoform X1 [K01116; EC 3.1.4.11]
  MMP2 (127550719): matrix metalloproteinase-2 (gelatinase A) [K01398; EC 3.4.24.24]
  CDK4 (127538222): cyclin-dependent kinase 4 [K02089; EC 2.7.11.22]
  BAX (127556582): apoptosis regulator BAX [K02159]
  BCL2 (127543678): apoptosis regulator Bcl-2 [K02161]
  CASP3 (127542048): caspase-3 [K02187; EC 3.4.22.56]
  NFKB1 (127541094): nuclear factor NF-kappa-B p105 subunit isoform X1 [K02580]
  PIK3R2 (127545225): phosphatidylinositol 3-kinase regulatory subunit beta [K02649]
  PIK3R1 (127558297): phosphatidylinositol 3-kinase regulatory subunit alpha isoform X1 [K02649]
  PIK3R3 (127563398): phosphatidylinositol 3-kinase regulatory subunit gamma isoform X1 [K02649]
  PRKCA (127560569): protein kinase C alpha type [K02677; EC 2.7.11.13]
  HRAS (127540068): GTPase HRas [K02833]
  TNF (127559172): tumor necrosis factor superfamily, member 2 [K03156]
  F3 (127559489): tissue factor [K03901]
  THBD (127548428): thrombomodulin [K03907]
  SERPINE1 (127560959): plasminogen activator inhibitor 1 [K03982]
  AGTR1 (127552968): type-1 angiotensin II receptor [K04166]
  MAPK1 (127545795): mitogen-activated protein kinase 1 isoform X1 [K04371; EC 2.7.11.24]
  MAPK3 (127556083): mitogen-activated protein kinase 3 [K04371; EC 2.7.11.24]
  IL1A (127547604): interleukin-1 alpha isoform X1 [K04383]
  TGFBR2 (127538005): TGF-beta receptor type-2 [K04388; EC 2.7.11.30]
  RAC1 (127564510): ras-related C3 botulinum toxin substrate 1 [K04392]
  CDC42 (127555744): cell division control protein 42 homolog isoform X1 [K04393]
  127564730: cell division control protein 42 homolog [K04393]
  MAPK10 (127542137): mitogen-activated protein kinase 10 isoform X1 [K04440; EC 2.7.11.24]
  MAPK9 (127550306): mitogen-activated protein kinase 9 isoform X1 [K04440; EC 2.7.11.24]
  MAPK8 (127551815): mitogen-activated protein kinase 8 isoform X1 [K04440; EC 2.7.11.24]
  MAPK11 (127538834): mitogen-activated protein kinase 11 [K04441; EC 2.7.11.24]
  MAPK12 (127538838): mitogen-activated protein kinase 12 [K04441; EC 2.7.11.24]
  MAPK13 (127561225): mitogen-activated protein kinase 13 [K04441; EC 2.7.11.24]
  MAPK14 (127561226): mitogen-activated protein kinase 14 isoform X1 [K04441; EC 2.7.11.24]
  NFATC1 (127544078): nuclear factor of activated T-cells, cytoplasmic 1 isoform X1 [K04446]
  JAK2 (127555440): tyrosine-protein kinase JAK2 isoform X1 [K04447; EC 2.7.10.2]
  JUN (127563247): transcription factor Jun [K04448]
  AKT1 (127549861): RAC-alpha serine/threonine-protein kinase [K04456; EC 2.7.11.1]
  AKT2 (127556193): RAC-beta serine/threonine-protein kinase [K04456; EC 2.7.11.1]
  AKT3 (127559596): RAC-gamma serine/threonine-protein kinase isoform X1 [K04456; EC 2.7.11.1]
  SMAD2 (127543521): mothers against decapentaplegic homolog 2 [K04500]
  SMAD4 (127543493): mothers against decapentaplegic homolog 4 [K04501]
  CCND1 (127539835): G1/S-specific cyclin-D1 [K04503]
  IL1B (127547601): interleukin 1 beta [K04519]
  TGFBR1 (127541471): TGF-beta receptor type-1 [K04674; EC 2.7.11.30]
  STAT3 (127560120): signal transducer and activator of transcription 3 isoform X1 [K04692]
  PIM1 (127561626): serine/threonine-protein kinase pim-1 [K04702; EC 2.7.11.1]
  RELA (127540746): transcription factor p65 isoform X1 [K04735]
  VEGFA (127561450): vascular endothelial growth factor A [K05448]
  VEGFC (127541747): vascular endothelial growth factor C/D [K05449]
  VEGFD (127553618): vascular endothelial growth factor C/D [K05449]
  FN1 (127553139): fibronectin isoform X1 [K05717]
  DIAPH1 (127550040): protein diaphanous homolog 1 [K05740]
  PLCD1 (127549721): 1-phosphatidylinositol 4,5-bisphosphate phosphodiesterase delta-1 isoform X1 [K05857; EC 3.1.4.11]
  PLCD4 (127553102): 1-phosphatidylinositol 4,5-bisphosphate phosphodiesterase delta-4 isoform X1 [K05857; EC 3.1.4.11]
  PLCD3 (127560364): 1-phosphatidylinositol 4,5-bisphosphate phosphodiesterase delta-3 [K05857; EC 3.1.4.11]
  PLCB3 (127539641): 1-phosphatidylinositol 4,5-bisphosphate phosphodiesterase beta-3 isoform X1 [K05858; EC 3.1.4.11]
  PLCB4 (127548499): 1-phosphatidylinositol 4,5-bisphosphate phosphodiesterase beta-4 isoform X1 [K05858; EC 3.1.4.11]
  PLCB1 (127548500): 1-phosphatidylinositol 4,5-bisphosphate phosphodiesterase beta-1 isoform X1 [K05858; EC 3.1.4.11]
  PLCB2 (127549225): 1-phosphatidylinositol 4,5-bisphosphate phosphodiesterase beta-2 isoform X1 [K05858; EC 3.1.4.11]
  PLCG2 (127548673): 1-phosphatidylinositol 4,5-bisphosphate phosphodiesterase gamma-2 [K05859; EC 3.1.4.11]
  PLCE1 (127551712): 1-phosphatidylinositol 4,5-bisphosphate phosphodiesterase epsilon-1 isoform X1 [K05860; EC 3.1.4.11]
  PRKCD (127553769): protein kinase C delta type [K06068; EC 2.7.11.13]
  COL1A2 (127539292): collagen type I alpha [K06236]
  COL1A1 (127560318): collagen type I alpha [K06236]
  COL4A5 (127543055): collagen type IV alpha [K06237]
  COL4A3 (127553016): collagen type IV alpha [K06237]
  COL4A4 (127553035): collagen type IV alpha [K06237]
  COL4A2 (127553467): collagen type IV alpha [K06237]
  COL4A1 (127553468): collagen type IV alpha [K06237]
  SELE (127561616): LOW QUALITY PROTEIN: E-selectin [K06494]
  VCAM1 (127559451): vascular cell adhesion protein 1 isoform X1 [K06527]
  CDKN1B (127539369): cyclin-dependent kinase inhibitor 1B [K06624]
  FOXO1 (127555224): forkhead box protein O1 [K07201]
  127537819: GTPase NRas-like [K07827]
  127537860: GTPase NRas-like [K07827]
  127538037: ras-like protein [K07827]
  127538119: ras-like protein [K07827]
  127538128: LOW QUALITY PROTEIN: ras-like protein [K07827]
  127538787: ras-like protein [K07827]
  127538953: ras-like protein [K07827]
  127539191: ras-like protein [K07827]
  127539349: GTPase NRas-like [K07827]
  127539435: ras-like protein [K07827]
  127539441: ras protein let-60-like [K07827]
  127541495: ras-like protein [K07827]
  127564364: ras-like protein [K07827]
  127564665: ras-like protein [K07827]
  KRAS (127564806): GTPase KRas isoform X1 [K07827]
  127564858: GTPase KRas-like [K07827]
  127564890: ras-like protein [K07827]
  127564892: GTPase NRas-like [K07827]
  127538788: GTPase NRas-like [K07828]
  127538790: GTPase NRas-like [K07828]
  127538791: GTPase NRas-like [K07828]
  127538792: GTPase NRas-like [K07828]
  127538794: GTPase NRas-like [K07828]
  127541494: ras-like protein [K07828]
  NRAS (127559280): GTPase NRas [K07828]
  EGR1 (127549965): early growth response protein 1 [K09203]
  AGT (127559679): angiotensinogen [K09821]
  CXCL8 (127540720): interleukin 8 [K10030]
  STAT1 (127554459): signal transducer and activator of transcription 1-alpha/beta isoform X1 [K11220]
  127560121: signal transducer and activator of transcription 5A [K11223]
  127560124: signal transducer and activator of transcription 5B isoform X1 [K11224]
  NOS3 (127564122): nitric-oxide synthase, endothelial [K13242; EC 1.14.13.39]
  TGFB1 (127556228): transforming growth factor beta-1 [K13375]
  TGFB2 (127562518): transforming growth factor beta-2 proprotein [K13376]
  TGFB3 (127549479): transforming growth factor beta-3 proprotein [K13377]
  EDN1 (127544167): endothelin-1 [K16366]
  VEGFB (127540655): vascular endothelial growth factor B [K16858]
  PRKCE (127548045): protein kinase C epsilon type isoform X1 [K18050; EC 2.7.11.13]
  PRKCZ (127555989): protein kinase C zeta type isoform X1 [K18952; EC 2.7.11.13]
  PRKCB (127541963): protein kinase C beta type isoform X1 [K19662; EC 2.7.11.13]
  COL3A1 (127554480): collagen type III alpha [K19720]
  AGER (127561102): receptor for advanced glycosylation end products [K19722]
  CYBB (127553929): cytochrome b-245 heavy chain isoform X1 [K21421; EC 1.-.-.-]
  NOX4 (127555167): NADPH oxidase 4 isoform X1 [K21423; EC 1.6.3.-]
  SMAD3 (127551234): mothers against decapentaplegic homolog 3 isoform X1 [K23605]
